Fatty acid activation in Nonomuraea pusilla DSM 43357
Subsystem of EMBL GEMs Nonomuraea pusilla DSM 43357, a genome-scale metabolic model of Nonomuraea pusilla DSM 43357. It holds 3 reactions and 6 genes.
The model file names no subsystems; reactions are grouped by the subsystem or pathway that their identifiers have in BiGG, VMH, KEGG or MetaCyc, so a group may be only a fragment of its pathway.

reaction | equation | compartment | EC | gene rule | PMID
FACOAL160: Fatty acid  CoA ligase  hexadecanoate | ATP + CoA + Hexadecanoate (n-C16:0) → AMP + Palmitoyl-CoA (n-C16:0CoA) + Diphosphate | cytosol | 6.2.1.3 | WP_055502859.1 or WP_055506019.1 or WP_091098880.1 or WP_091098947.1 or WP_091103498.1 or WP_091104977.1 | -
FACOAL161: Fatty acid  CoA ligase  hexadecenoate | ATP + CoA + Hexadecenoate (n-C16:1) → AMP + Hexadecenoyl-CoA (n-C16:1CoA) + Diphosphate | cytosol | - | WP_091098880.1 or WP_091098947.1 or WP_091103498.1 or WP_091104977.1 | -
FACOAL181: Fatty acid  CoA ligase  octadecenoate | ATP + CoA + Octadecenoate (n-C18:1) → AMP + Octadecenoyl-CoA (n-C18:1CoA) + Diphosphate | cytosol | - | WP_091098880.1 or WP_091098947.1 or WP_091103498.1 or WP_091104977.1 | -